Organism: Hordeum vulgare
Source: MapMan bin assignment (PLAZA 5.0)

Genes assigned to this bin (4):
Horvu_MOREX_6H01G467900, Horvu_MOREX_2H01G718500, Horvu_MOREX_7H01G211700, Horvu_MOREX_3H01G088700

MapMan bin: Amino acid metabolism > biosynthesis > shikimate family > shikimate pathway > shikimate kinase
Identifier: 4.1.5.1.4
Parent bin: Amino acid metabolism > biosynthesis > shikimate family > shikimate pathway
